Organism: Streptococcus massiliensis. Proteins placed by automatic annotation (unreviewed entries).

Sub-pathway: L-serine from 3-phospho-D-glycerate
Step 3 of 3: phosphoserine phosphatase (EC 3.1.3.3). Genes: serB (NCTC13765_00705, A0A380KXF7)
  O-phospho-L-serine + H2O = L-serine + phosphate [RHEA:21208]
  O-phospho-D-serine + H2O = D-serine + phosphate [RHEA:24873]

Pathway: L-serine biosynthesis (amino-acid biosynthesis) in Streptococcus massiliensis.
